Organism: Sporosarcina newyorkensis. Proteins placed by automatic annotation (unreviewed entries).

Sub-pathway: L-ectoine from L-aspartate 4-semialdehyde
Step 1 of 3: diaminobutyrate--2-oxoglutarate transaminase (EC 2.6.1.76). Genes: SAMN04244570_2079 (A0A1T4Y9D5)
  L-2,4-diaminobutanoate + 2-oxoglutarate = L-aspartate 4-semialdehyde + L-glutamate [RHEA:11160]
Step 2 of 3: diaminobutyrate acetyltransferase (EC 2.3.1.178). Genes: ectA (SAMN04244570_2080, A0A1T4YAX6)
  L-2,4-diaminobutanoate + acetyl-CoA = (2S)-4-acetamido-2-aminobutanoate + CoA + H(+) [RHEA:16901]
Step 3 of 3: ectoine synthase (EC 4.2.1.108). Genes: ectC (SAMN04244570_2078, A0A1T4Y9L6)
  (2S)-4-acetamido-2-aminobutanoate = L-ectoine + H2O [RHEA:17281]

Pathway: ectoine biosynthesis (amine and polyamine biosynthesis) in Sporosarcina newyorkensis.
